Clusters of the STRING functional association network
Organism: Aegilops tauschii
Each line gives the genes, then the name.

A0A452XQL3 (Uncharacterized protein); A0A452XQQ6 (Uncharacterized protein); A0A453BM20 (RING-type domain-containing protein); A0A453EC73 (Uncharacterized protein); A0A453HG32 (F-box domain-containing protein); A0A453L5P0 (Uncharacterized protein) -> Mixed, incl. F-box/kelch-repeat protein KMD1-4, and Megagametogenesis
A0A452ZI50 (Uncharacterized protein); A0A453BMC3 (Uncharacterized protein); A0A453CKZ9 (Uncharacterized protein); A0A453D482 (Peptidyl-prolyl cis-trans isomerase); A0A453F477 (Uncharacterized protein); A0A453FME8 (Uncharacterized protein); A0A453H7W0 (Uncharacterized protein); A0A453IBL2 (Uncharacterized protein); A0A453KY04 (Peptidyl-prolyl cis-trans isomerase); A0A453LQK5 (Uncharacterized protein); A0A453RDV2 (Uncharacterized protein) -> Mixed, incl. Single-strand binding protein family, and TatD related DNase
A0A453BFJ9 (Uncharacterized protein); A0A453JKA2 (RING-type domain-containing protein); A0A453KLV7 (RING-type domain-containing protein); A0A453PHF4 (Uncharacterized protein); A0A453QND5 (Uncharacterized protein) -> Mixed, incl. RING-like zinc finger, and Organic solute transporter Ostalpha
A0A452XDQ4 (MULE domain-containing protein); A0A452XDT2 (DUF659 domain-containing protein); A0A452XPM0 (DUF659 domain-containing protein); A0A452XZR7 (BED-type domain-containing protein); A0A452Y556 (Uncharacterized protein); A0A452YQN1 (DUF659 domain-containing protein); A0A452Z0T8 (SWIM-type domain-containing protein); A0A452ZFJ2 (DUF659 domain-containing protein); A0A452ZHM4 (Uncharacterized protein); A0A452ZPS6 (DBD_Tnp_Mut domain-containing protein); A0A452ZTT9 (Uncharacterized protein); A0A453AFP9 (SWIM-type domain-containing protein); A0A453BD13 (zf-RVT domain-containing protein); A0A453DET0 (DUF659 domain-containing protein); A0A453DNQ1 (BED-type domain-containing protein); A0A453E735 (Uncharacterized protein); A0A453EAS1 (Uncharacterized protein); A0A453EDN6 (Uncharacterized protein); A0A453EG92 (BED-type domain-containing protein); A0A453EH90 (Uncharacterized protein); A0A453ESH7 (DUF659 domain-containing protein); A0A453ESP5 (SWIM-type domain-containing protein); A0A453ET84 (SWIM-type domain-containing protein); A0A453EVH4 (MULE domain-containing protein); A0A453F0G3 (SWIM-type domain-containing protein); A0A453FBD1 (Endo/exonuclease/phosphatase domain-containing protein); A0A453FJX8 (MULE domain-containing protein); A0A453FQU2 (Endo/exonuclease/phosphatase domain-containing protein); A0A453H625 (SWIM-type domain-containing protein); A0A453HKP6 (Uncharacterized protein); A0A453HX84 (DUF659 domain-containing protein); A0A453HYZ6 (Endo/exonuclease/phosphatase domain-containing protein); A0A453I4C8 (Uncharacterized protein); A0A453K795 (Uncharacterized protein); A0A453KPP5 (MULE domain-containing protein); A0A453KTT7 (Uncharacterized protein); A0A453KWB3 (Uncharacterized protein); A0A453KWG1 (Uncharacterized protein); A0A453L7H8 (DUF659 domain-containing protein); A0A453L8Z5 (MULE domain-containing protein); A0A453LB82 (Uncharacterized protein); A0A453LHR9 (SWIM-type domain-containing protein); A0A453LKN6 (BED-type domain-containing protein); A0A453LPA2 (SWIM-type domain-containing protein); A0A453LZ20 (SWIM-type domain-containing protein); A0A453M650 (SWIM-type domain-containing protein); A0A453M9L0 (MULE domain-containing protein); A0A453NAK4 (BED-type domain-containing protein); A0A453NDY2 (Uncharacterized protein); A0A453NMC5 (Uncharacterized protein); A0A453NVI3 (Uncharacterized protein); A0A453Q4H2 (Uncharacterized protein); A0A453Q5I5 (Uncharacterized protein); A0A453QG53 (Uncharacterized protein); A0A453R5B4 (SWIM-type domain-containing protein); A0A453S9E6 (DBD_Tnp_Mut domain-containing protein); A0A453T1J7 (DUF659 domain-containing protein) -> Mixed, incl. Protein of unknown function (DUF 659), and DDE transposase sub-family
A0A452ZI50 (Uncharacterized protein); A0A453F477 (Uncharacterized protein); A0A453FME8 (Uncharacterized protein); A0A453H7W0 (Uncharacterized protein); A0A453KY04 (Peptidyl-prolyl cis-trans isomerase); A0A453RDV2 (Uncharacterized protein) -> Single-strand binding protein family, and PI5P Regulates TP53 Acetylation
A0A452XDQ4 (MULE domain-containing protein); A0A452XPM0 (DUF659 domain-containing protein); A0A452Y556 (Uncharacterized protein); A0A452YQN1 (DUF659 domain-containing protein); A0A452ZFJ2 (DUF659 domain-containing protein); A0A452ZHM4 (Uncharacterized protein); A0A452ZPS6 (DBD_Tnp_Mut domain-containing protein); A0A452ZTT9 (Uncharacterized protein); A0A453AFP9 (SWIM-type domain-containing protein); A0A453BD13 (zf-RVT domain-containing protein); A0A453DET0 (DUF659 domain-containing protein); A0A453DNQ1 (BED-type domain-containing protein); A0A453E735 (Uncharacterized protein); A0A453EAS1 (Uncharacterized protein); A0A453EDN6 (Uncharacterized protein); A0A453EG92 (BED-type domain-containing protein); A0A453ESH7 (DUF659 domain-containing protein); A0A453ET84 (SWIM-type domain-containing protein); A0A453EVH4 (MULE domain-containing protein); A0A453F0G3 (SWIM-type domain-containing protein); A0A453FJX8 (MULE domain-containing protein); A0A453FQU2 (Endo/exonuclease/phosphatase domain-containing protein); A0A453H625 (SWIM-type domain-containing protein); A0A453HKP6 (Uncharacterized protein); A0A453HX84 (DUF659 domain-containing protein); A0A453HYZ6 (Endo/exonuclease/phosphatase domain-containing protein); A0A453I4C8 (Uncharacterized protein); A0A453K795 (Uncharacterized protein); A0A453KPP5 (MULE domain-containing protein); A0A453KTT7 (Uncharacterized protein); A0A453KWB3 (Uncharacterized protein); A0A453KWG1 (Uncharacterized protein); A0A453L7H8 (DUF659 domain-containing protein); A0A453L8Z5 (MULE domain-containing protein); A0A453LB82 (Uncharacterized protein); A0A453LHR9 (SWIM-type domain-containing protein); A0A453LKN6 (BED-type domain-containing protein); A0A453LPA2 (SWIM-type domain-containing protein); A0A453LZ20 (SWIM-type domain-containing protein); A0A453M650 (SWIM-type domain-containing protein); A0A453M9L0 (MULE domain-containing protein); A0A453NAK4 (BED-type domain-containing protein); A0A453NDY2 (Uncharacterized protein); A0A453NMC5 (Uncharacterized protein); A0A453NVI3 (Uncharacterized protein); A0A453Q4H2 (Uncharacterized protein); A0A453Q5I5 (Uncharacterized protein); A0A453QG53 (Uncharacterized protein); A0A453R5B4 (SWIM-type domain-containing protein); A0A453S9E6 (DBD_Tnp_Mut domain-containing protein) -> Mixed, incl. Protein of unknown function (DUF 659), and DDE transposase sub-family
A0A452XDQ4 (MULE domain-containing protein); A0A452Y556 (Uncharacterized protein); A0A452ZFJ2 (DUF659 domain-containing protein); A0A452ZPS6 (DBD_Tnp_Mut domain-containing protein); A0A452ZTT9 (Uncharacterized protein); A0A453AFP9 (SWIM-type domain-containing protein); A0A453DET0 (DUF659 domain-containing protein); A0A453DNQ1 (BED-type domain-containing protein); A0A453E735 (Uncharacterized protein); A0A453EAS1 (Uncharacterized protein); A0A453EG92 (BED-type domain-containing protein); A0A453ESH7 (DUF659 domain-containing protein); A0A453ET84 (SWIM-type domain-containing protein); A0A453EVH4 (MULE domain-containing protein); A0A453F0G3 (SWIM-type domain-containing protein); A0A453FJX8 (MULE domain-containing protein); A0A453FQU2 (Endo/exonuclease/phosphatase domain-containing protein); A0A453H625 (SWIM-type domain-containing protein); A0A453HKP6 (Uncharacterized protein); A0A453HX84 (DUF659 domain-containing protein); A0A453I4C8 (Uncharacterized protein); A0A453K795 (Uncharacterized protein); A0A453KPP5 (MULE domain-containing protein); A0A453KTT7 (Uncharacterized protein); A0A453KWB3 (Uncharacterized protein); A0A453KWG1 (Uncharacterized protein); A0A453L7H8 (DUF659 domain-containing protein); A0A453L8Z5 (MULE domain-containing protein); A0A453LB82 (Uncharacterized protein); A0A453LHR9 (SWIM-type domain-containing protein); A0A453LKN6 (BED-type domain-containing protein); A0A453LPA2 (SWIM-type domain-containing protein); A0A453LZ20 (SWIM-type domain-containing protein); A0A453M9L0 (MULE domain-containing protein); A0A453NAK4 (BED-type domain-containing protein); A0A453NMC5 (Uncharacterized protein); A0A453NVI3 (Uncharacterized protein); A0A453Q5I5 (Uncharacterized protein); A0A453QG53 (Uncharacterized protein); A0A453R5B4 (SWIM-type domain-containing protein); A0A453S9E6 (DBD_Tnp_Mut domain-containing protein) -> Mixed, incl. Protein of unknown function (DUF 659), and DDE transposase sub-family
A0A452XDQ4 (MULE domain-containing protein); A0A452Y556 (Uncharacterized protein); A0A452ZFJ2 (DUF659 domain-containing protein); A0A452ZPS6 (DBD_Tnp_Mut domain-containing protein); A0A452ZTT9 (Uncharacterized protein); A0A453AFP9 (SWIM-type domain-containing protein); A0A453DET0 (DUF659 domain-containing protein); A0A453DNQ1 (BED-type domain-containing protein); A0A453E735 (Uncharacterized protein); A0A453EAS1 (Uncharacterized protein); A0A453ESH7 (DUF659 domain-containing protein); A0A453ET84 (SWIM-type domain-containing protein); A0A453EVH4 (MULE domain-containing protein); A0A453F0G3 (SWIM-type domain-containing protein); A0A453FJX8 (MULE domain-containing protein); A0A453FQU2 (Endo/exonuclease/phosphatase domain-containing protein); A0A453H625 (SWIM-type domain-containing protein); A0A453HX84 (DUF659 domain-containing protein); A0A453K795 (Uncharacterized protein); A0A453KPP5 (MULE domain-containing protein); A0A453KTT7 (Uncharacterized protein); A0A453KWB3 (Uncharacterized protein); A0A453KWG1 (Uncharacterized protein); A0A453L7H8 (DUF659 domain-containing protein); A0A453L8Z5 (MULE domain-containing protein); A0A453LB82 (Uncharacterized protein); A0A453LHR9 (SWIM-type domain-containing protein); A0A453LPA2 (SWIM-type domain-containing protein); A0A453LZ20 (SWIM-type domain-containing protein); A0A453M9L0 (MULE domain-containing protein); A0A453NMC5 (Uncharacterized protein); A0A453NVI3 (Uncharacterized protein); A0A453Q5I5 (Uncharacterized protein); A0A453QG53 (Uncharacterized protein); A0A453R5B4 (SWIM-type domain-containing protein); A0A453S9E6 (DBD_Tnp_Mut domain-containing protein) -> Mixed, incl. DDE transposase sub-family, and Protein of unknown function (DUF 659)
A0A452XDQ4 (MULE domain-containing protein); A0A452Y556 (Uncharacterized protein); A0A452ZPS6 (DBD_Tnp_Mut domain-containing protein); A0A452ZTT9 (Uncharacterized protein); A0A453AFP9 (SWIM-type domain-containing protein); A0A453DNQ1 (BED-type domain-containing protein); A0A453E735 (Uncharacterized protein); A0A453EAS1 (Uncharacterized protein); A0A453ESH7 (DUF659 domain-containing protein); A0A453ET84 (SWIM-type domain-containing protein); A0A453FJX8 (MULE domain-containing protein); A0A453FQU2 (Endo/exonuclease/phosphatase domain-containing protein); A0A453H625 (SWIM-type domain-containing protein); A0A453HX84 (DUF659 domain-containing protein); A0A453K795 (Uncharacterized protein); A0A453KPP5 (MULE domain-containing protein); A0A453KTT7 (Uncharacterized protein); A0A453KWB3 (Uncharacterized protein); A0A453KWG1 (Uncharacterized protein); A0A453L7H8 (DUF659 domain-containing protein); A0A453L8Z5 (MULE domain-containing protein); A0A453LB82 (Uncharacterized protein); A0A453LHR9 (SWIM-type domain-containing protein); A0A453LZ20 (SWIM-type domain-containing protein); A0A453M9L0 (MULE domain-containing protein); A0A453NMC5 (Uncharacterized protein); A0A453NVI3 (Uncharacterized protein); A0A453Q5I5 (Uncharacterized protein); A0A453QG53 (Uncharacterized protein); A0A453R5B4 (SWIM-type domain-containing protein); A0A453S9E6 (DBD_Tnp_Mut domain-containing protein) -> Mixed, incl. Transposase, MuDR, plant, and DDE transposase sub-family
A0A452Y556 (Uncharacterized protein); A0A452ZPS6 (DBD_Tnp_Mut domain-containing protein); A0A452ZTT9 (Uncharacterized protein); A0A453AFP9 (SWIM-type domain-containing protein); A0A453DNQ1 (BED-type domain-containing protein); A0A453E735 (Uncharacterized protein); A0A453EAS1 (Uncharacterized protein); A0A453ESH7 (DUF659 domain-containing protein); A0A453ET84 (SWIM-type domain-containing protein); A0A453FJX8 (MULE domain-containing protein); A0A453FQU2 (Endo/exonuclease/phosphatase domain-containing protein); A0A453H625 (SWIM-type domain-containing protein); A0A453HX84 (DUF659 domain-containing protein); A0A453K795 (Uncharacterized protein); A0A453KPP5 (MULE domain-containing protein); A0A453KTT7 (Uncharacterized protein); A0A453KWB3 (Uncharacterized protein); A0A453L7H8 (DUF659 domain-containing protein); A0A453LB82 (Uncharacterized protein); A0A453LZ20 (SWIM-type domain-containing protein); A0A453M9L0 (MULE domain-containing protein); A0A453NVI3 (Uncharacterized protein); A0A453R5B4 (SWIM-type domain-containing protein); A0A453S9E6 (DBD_Tnp_Mut domain-containing protein) -> Mixed, incl. Transposase, MuDR, plant, and Protein of unknown function (DUF 659)
A0A452ZPS6 (DBD_Tnp_Mut domain-containing protein); A0A452ZTT9 (Uncharacterized protein); A0A453AFP9 (SWIM-type domain-containing protein); A0A453E735 (Uncharacterized protein); A0A453ET84 (SWIM-type domain-containing protein); A0A453FJX8 (MULE domain-containing protein); A0A453FQU2 (Endo/exonuclease/phosphatase domain-containing protein); A0A453H625 (SWIM-type domain-containing protein); A0A453HX84 (DUF659 domain-containing protein); A0A453KPP5 (MULE domain-containing protein); A0A453KTT7 (Uncharacterized protein); A0A453KWB3 (Uncharacterized protein); A0A453L7H8 (DUF659 domain-containing protein); A0A453LB82 (Uncharacterized protein); A0A453LZ20 (SWIM-type domain-containing protein); A0A453M9L0 (MULE domain-containing protein); A0A453R5B4 (SWIM-type domain-containing protein); A0A453S9E6 (DBD_Tnp_Mut domain-containing protein) -> Mixed, incl. Transposase, MuDR, plant, and Transposase, mutator type
A0A452ZPS6 (DBD_Tnp_Mut domain-containing protein); A0A452ZTT9 (Uncharacterized protein); A0A453ET84 (SWIM-type domain-containing protein); A0A453FJX8 (MULE domain-containing protein); A0A453KTT7 (Uncharacterized protein); A0A453KWB3 (Uncharacterized protein); A0A453L7H8 (DUF659 domain-containing protein); A0A453LB82 (Uncharacterized protein); A0A453LZ20 (SWIM-type domain-containing protein); A0A453M9L0 (MULE domain-containing protein); A0A453R5B4 (SWIM-type domain-containing protein); A0A453S9E6 (DBD_Tnp_Mut domain-containing protein) -> Mixed, incl. Transposase, mutator type, and Transposase, MuDR, plant
A0A452ZTT9 (Uncharacterized protein); A0A453ET84 (SWIM-type domain-containing protein); A0A453FJX8 (MULE domain-containing protein); A0A453KTT7 (Uncharacterized protein); A0A453L7H8 (DUF659 domain-containing protein); A0A453R5B4 (SWIM-type domain-containing protein); A0A453S9E6 (DBD_Tnp_Mut domain-containing protein) -> Mixed, incl. PB1 domain, and Transposase, mutator type
A0A452ZPS6 (DBD_Tnp_Mut domain-containing protein); A0A453KWB3 (Uncharacterized protein); A0A453LB82 (Uncharacterized protein); A0A453LZ20 (SWIM-type domain-containing protein); A0A453M9L0 (MULE domain-containing protein) -> Mixed, incl. Transposase, mutator type, and Transposase, MuDR, plant
A0A453EG92 (BED-type domain-containing protein); A0A453HKP6 (Uncharacterized protein); A0A453I4C8 (Uncharacterized protein); A0A453LKN6 (BED-type domain-containing protein); A0A453NAK4 (BED-type domain-containing protein) -> Zinc finger, BED-type
A0A452YQN1 (DUF659 domain-containing protein); A0A452ZHM4 (Uncharacterized protein); A0A453BD13 (zf-RVT domain-containing protein); A0A453EDN6 (Uncharacterized protein); A0A453HYZ6 (Endo/exonuclease/phosphatase domain-containing protein); A0A453Q4H2 (Uncharacterized protein) -> Mixed, incl. AP endonuclease 1, and Domain of unknown function DUF659
A0A452XYQ5 (Dimer_Tnp_hAT domain-containing protein); A0A453H6E9 (SWIM-type domain-containing protein); A0A453HYZ3 (DUF659 domain-containing protein); A0A453PXI3 (Dimer_Tnp_hAT domain-containing protein); A0A453PXS4 (DUF659 domain-containing protein); A0A453SB23 (Endo/exonuclease/phosphatase domain-containing protein) -> Mixed, incl. Domain of unknown function DUF659, and Endonuclease/Exonuclease/phosphatase family
A0A452XUR8 (SWIM-type domain-containing protein); A0A452YL28 (Uncharacterized protein); A0A452ZLQ3 (MULE domain-containing protein); A0A452ZST2 (MULE domain-containing protein); A0A453ADI2 (SWIM-type domain-containing protein); A0A453AIR8 (SWIM-type domain-containing protein); A0A453AN42 (MULE domain-containing protein); A0A453AR02 (MULE domain-containing protein); A0A453AWN4 (MULE domain-containing protein); A0A453CX44 (MULE domain-containing protein); A0A453DWQ7 (MULE domain-containing protein); A0A453E3R8 (MULE domain-containing protein); A0A453FLP7 (SWIM-type domain-containing protein); A0A453FSB6 (zf-RVT domain-containing protein); A0A453HDE3 (Uncharacterized protein); A0A453HGW3 (SWIM-type domain-containing protein); A0A453HN58 (MULE domain-containing protein); A0A453I2K6 (MULE domain-containing protein); A0A453I2T2 (Uncharacterized protein); A0A453ITS5 (Uncharacterized protein); A0A453IWC4 (MULE domain-containing protein); A0A453K1J6 (MULE domain-containing protein); A0A453MQG3 (SWIM-type domain-containing protein); A0A453N8S5 (SWIM-type domain-containing protein); A0A453P1P2 (MULE domain-containing protein); A0A453PHN5 (Uncharacterized protein); A0A453PQE8 (SWIM-type domain-containing protein); A0A453QGJ7 (MULE domain-containing protein); A0A453QI27 (MULE domain-containing protein); A0A453R1C4 (MULE domain-containing protein); A0A453T9N0 (MULE domain-containing protein) -> Mixed, incl. Transposase, mutator type, and MULE transposase domain
A0A452XUR8 (SWIM-type domain-containing protein); A0A452ZLQ3 (MULE domain-containing protein); A0A452ZST2 (MULE domain-containing protein); A0A453ADI2 (SWIM-type domain-containing protein); A0A453AIR8 (SWIM-type domain-containing protein); A0A453AN42 (MULE domain-containing protein); A0A453AR02 (MULE domain-containing protein); A0A453AWN4 (MULE domain-containing protein); A0A453CX44 (MULE domain-containing protein); A0A453DWQ7 (MULE domain-containing protein); A0A453E3R8 (MULE domain-containing protein); A0A453FLP7 (SWIM-type domain-containing protein); A0A453HGW3 (SWIM-type domain-containing protein); A0A453HN58 (MULE domain-containing protein); A0A453I2K6 (MULE domain-containing protein); A0A453I2T2 (Uncharacterized protein); A0A453IWC4 (MULE domain-containing protein); A0A453K1J6 (MULE domain-containing protein); A0A453MQG3 (SWIM-type domain-containing protein); A0A453N8S5 (SWIM-type domain-containing protein); A0A453P1P2 (MULE domain-containing protein); A0A453PQE8 (SWIM-type domain-containing protein); A0A453QGJ7 (MULE domain-containing protein); A0A453QI27 (MULE domain-containing protein); A0A453T9N0 (MULE domain-containing protein) -> Transposase, mutator type, and MULE transposase domain
A0A452XUR8 (SWIM-type domain-containing protein); A0A452ZLQ3 (MULE domain-containing protein); A0A452ZST2 (MULE domain-containing protein); A0A453ADI2 (SWIM-type domain-containing protein); A0A453AIR8 (SWIM-type domain-containing protein); A0A453AN42 (MULE domain-containing protein); A0A453CX44 (MULE domain-containing protein); A0A453DWQ7 (MULE domain-containing protein); A0A453HGW3 (SWIM-type domain-containing protein); A0A453HN58 (MULE domain-containing protein); A0A453I2K6 (MULE domain-containing protein); A0A453I2T2 (Uncharacterized protein); A0A453N8S5 (SWIM-type domain-containing protein); A0A453P1P2 (MULE domain-containing protein); A0A453QGJ7 (MULE domain-containing protein); A0A453QI27 (MULE domain-containing protein); A0A453T9N0 (MULE domain-containing protein) -> Transposase, mutator type, and MULE transposase domain
A0A452ZLQ3 (MULE domain-containing protein); A0A453ADI2 (SWIM-type domain-containing protein); A0A453AIR8 (SWIM-type domain-containing protein); A0A453DWQ7 (MULE domain-containing protein); A0A453HGW3 (SWIM-type domain-containing protein); A0A453HN58 (MULE domain-containing protein); A0A453I2K6 (MULE domain-containing protein); A0A453I2T2 (Uncharacterized protein); A0A453P1P2 (MULE domain-containing protein); A0A453QI27 (MULE domain-containing protein); A0A453T9N0 (MULE domain-containing protein) -> Transposase, mutator type, and MULE transposase domain
A0A453AIR8 (SWIM-type domain-containing protein); A0A453DWQ7 (MULE domain-containing protein); A0A453HGW3 (SWIM-type domain-containing protein); A0A453I2K6 (MULE domain-containing protein); A0A453I2T2 (Uncharacterized protein); A0A453QI27 (MULE domain-containing protein) -> Mixed, incl. Transposase, mutator type, and Zinc finger, PMZ-type
A0A453ADZ8 (RNase H domain-containing protein); A0A453BGM7 (SWIM-type domain-containing protein); A0A453BHH8 (zf-RVT domain-containing protein); A0A453BLS1 (BED-type domain-containing protein); A0A453C5H0 (Myb_DNA-bind_3 domain-containing protein); A0A453D1A0 (Uncharacterized protein); A0A453FFI8 (zf-RVT domain-containing protein); A0A453II77 (BED-type domain-containing protein); A0A453J0P0 (Uncharacterized protein); A0A453PQL7 (DUF659 domain-containing protein); A0A453Q5S1 (Uncharacterized protein); A0A453R0J7 (Dimer_Tnp_hAT domain-containing protein) -> Mixed, incl. BED zinc finger, and BED zinc finger
A0A453BGM7 (SWIM-type domain-containing protein); A0A453BLS1 (BED-type domain-containing protein); A0A453C5H0 (Myb_DNA-bind_3 domain-containing protein); A0A453D1A0 (Uncharacterized protein); A0A453II77 (BED-type domain-containing protein); A0A453PQL7 (DUF659 domain-containing protein); A0A453Q5S1 (Uncharacterized protein) -> Mixed, incl. BED zinc finger, and BED zinc finger
A0A453ADZ8 (RNase H domain-containing protein); A0A453BHH8 (zf-RVT domain-containing protein); A0A453FFI8 (zf-RVT domain-containing protein); A0A453J0P0 (Uncharacterized protein); A0A453R0J7 (Dimer_Tnp_hAT domain-containing protein) -> Mixed, incl. Ribonuclease H-like domain, plant type, and HAT, C-terminal dimerisation domain
A0A452XN59 (Uncharacterized protein); A0A453ABX9 (FAR1 domain-containing protein); A0A453AFN1 (SWIM-type domain-containing protein); A0A453FA62 (BED-type domain-containing protein); A0A453FFS2 (Uncharacterized protein); A0A453IH61 (SWIM-type domain-containing protein); A0A453IIR4 (BED-type domain-containing protein); A0A453JTF7 (SWIM-type domain-containing protein); A0A453KRC0 (BED-type domain-containing protein); A0A453NZF2 (Uncharacterized protein); A0A453PV08 (Myb_DNA-bind_3 domain-containing protein); A0A453RIB2 (SWIM-type domain-containing protein); A0A453SNN8 (DUF659 domain-containing protein); A0A453SNX9 (DUF659 domain-containing protein) -> Mixed, incl. Domain of unknown function DUF659, and Transposase, MuDR, plant
A0A453ABX9 (FAR1 domain-containing protein); A0A453AFN1 (SWIM-type domain-containing protein); A0A453IIR4 (BED-type domain-containing protein); A0A453NZF2 (Uncharacterized protein); A0A453PV08 (Myb_DNA-bind_3 domain-containing protein); A0A453RIB2 (SWIM-type domain-containing protein); A0A453SNX9 (DUF659 domain-containing protein) -> Transposase, MuDR, plant, and Domain of unknown function DUF659
A0A452YUR0 (Uncharacterized protein); A0A452ZCV1 (Uncharacterized protein); A0A452ZEG1 (Uncharacterized protein); A0A453B3I2 (SWIM-type domain-containing protein); A0A453BA39 (SWIM-type domain-containing protein); A0A453C7A2 (SWIM-type domain-containing protein); A0A453CQG8 (SWIM-type domain-containing protein); A0A453DWM3 (SWIM-type domain-containing protein); A0A453E0A4 (SWIM-type domain-containing protein); A0A453FTJ8 (Uncharacterized protein); A0A453HB19 (BED-type domain-containing protein); A0A453HBF9 (BED-type domain-containing protein); A0A453IH38 (C3H1-type domain-containing protein); A0A453JBH2 (SWIM-type domain-containing protein); A0A453JNF1 (SWIM-type domain-containing protein); A0A453JWF3 (SWIM-type domain-containing protein); A0A453KQK0 (SWIM-type domain-containing protein); A0A453LY37 (SWIM-type domain-containing protein); A0A453MA65 (Uncharacterized protein); A0A453NNT8 (SWIM-type domain-containing protein); A0A453QFU5 (SWIM-type domain-containing protein); A0A453QU48 (SWIM-type domain-containing protein); A0A453SAZ1 (SWIM-type domain-containing protein); A0A453SJ04 (SWIM-type domain-containing protein); A0A453SLV9 (Uncharacterized protein) -> Zinc finger, PMZ-type, and Cortical microtubule
A0A453CQG8 (SWIM-type domain-containing protein); A0A453DWM3 (SWIM-type domain-containing protein); A0A453E0A4 (SWIM-type domain-containing protein); A0A453HB19 (BED-type domain-containing protein); A0A453HBF9 (BED-type domain-containing protein); A0A453JWF3 (SWIM-type domain-containing protein); A0A453KQK0 (SWIM-type domain-containing protein); A0A453LY37 (SWIM-type domain-containing protein); A0A453MA65 (Uncharacterized protein); A0A453NNT8 (SWIM-type domain-containing protein); A0A453QFU5 (SWIM-type domain-containing protein); A0A453SAZ1 (SWIM-type domain-containing protein); A0A453SJ04 (SWIM-type domain-containing protein) -> Mixed, incl. PB1 domain, and BED zinc finger
